One subsystem of KBase model GCF_000230735.2, a genome-scale metabolic model of Natrinema pellirubrum DSM 15624: 5 reactions and 7 genes.
The model file names no subsystems; reactions are grouped by the subsystem or pathway that their identifiers have in BiGG, VMH, KEGG or MetaCyc, so a group may be only a fragment of its pathway.

1. 2-Methyl-3-oxopropanoate:NAD+ oxidoreductase (CoA-propanoylating), EC 1.2.1.27
   NAD + CoA + 3-Oxo-2-methylpropanoate <=> NADH + CO2 + Propionyl-CoA  (cytosol)
   Genes: NATPE_RS08785

2. Propanoate:CoA ligase (ADP-forming), EC 6.2.1.13
   ATP + CoA + Propionate <=> ADP + Phosphate + Propionyl-CoA  (cytosol)
   Genes: NATPE_RS01520 and NATPE_RS08605 and acs and acs and NATPE_RS13765 and NATPE_RS14495

3. ATP:propanoate adenylyltransferase, EC 6.2.1.1, 6.2.1.17
   PPi + Propionyladenylate => ATP + Propionate  (cytosol)
   Genes: NATPE_RS01520 and NATPE_RS08605 and acs and acs and NATPE_RS13765 and NATPE_RS14495

4. Propionyladenylate:CoA propionyltransferase, EC 6.2.1.1, 6.2.1.17
   CoA + Propionyladenylate => AMP + H+ + Propionyl-CoA  (cytosol)
   Genes: NATPE_RS01520 and NATPE_RS08605 and acs and acs and NATPE_RS13765 and NATPE_RS14495

5. Acetoacetyl-CoA:acetate CoA-transferase, EC 2.8.3.-, 2.8.3.8
   Acetate + Acetoacetyl-CoA <=> Acetyl-CoA + Acetoacetate  (cytosol)
   Genes: NATPE_RS08980

Genes: NATPE_RS08785, NATPE_RS01520, NATPE_RS08605, acs, NATPE_RS13765, NATPE_RS14495, NATPE_RS08980

Subsystem: Propanoate metabolism